FMN biosynthesis in Archaeoglobus profundus DSM 5631

Class: Cofactor biosynthesis. Proteins placed by automatic annotation (unreviewed entries).

Sub-pathway: FMN from riboflavin (CTP route)
Step 1 of 1: CTP-dependent riboflavin kinase (EC 2.7.1.161). Genes: ribK (Arcpr_1275, D2RDY3)
  riboflavin + CTP = CDP + FMN + H(+) [RHEA:25021]
